MapMan bin: RNA processing > organelle machinery > ribonuclease activities > endoribonuclease (YbeY)
Species: Daucus carota
Database: MapMan bin assignment (PLAZA 5.0)
Identifier: 16.11.1.9
Parent bin: RNA processing > organelle machinery > ribonuclease activities

Genes assigned to this bin (1):
- DCAR_003083
